MapMan bin: Protein modification > phosphorylation > TKL protein kinase superfamily > LRR-VIII protein kinase families > protein kinase (LRR-VIII-2)
Species: Trochodendron aralioides
Database: MapMan bin assignment (PLAZA 5.0)
Identifier: 18.4.1.8.2
Parent bin: Protein modification > phosphorylation > TKL protein kinase superfamily > LRR-VIII protein kinase families

Genes assigned to this bin (28):
TAR627G1135, TAR627G0477, TAR627G0249, TAR626G1233, TAR376G0433, TAR668G0002, TAR627G0871, TAR624G0629, TAR376G0907, TAR629G0731, TAR626G1461, TAR627G1119, TAR627G0686, TAR626G1348, TAR627G0417, TAR627G1064, TAR627G0538, TAR627G0151, TAR626G0693, TAR627G0870, TAR624G0357, TAR627G0751, TAR626G0314, TAR627G1041, TAR627G0098,
TAR627G1075, TAR627G1015, TAR627G0854
